MapMan bin: Coenzyme metabolism > iron-sulfur cluster assembly machinery > cytosolic CIA system > assembly phase
Species: Olea europaea
Database: MapMan bin assignment (PLAZA 5.0)
Identifier: 7.11.3.1
Parent bin: Coenzyme metabolism > iron-sulfur cluster assembly machinery > cytosolic CIA system
Child terms with annotated genes: Coenzyme metabolism > iron-sulfur cluster assembly machinery > cytosolic CIA system > assembly phase > electron donor complex (2); Coenzyme metabolism > iron-sulfur cluster assembly machinery > cytosolic CIA system > assembly phase > scaffold protein (NBP35) (1)

Coenzyme metabolism > iron-sulfur cluster assembly machinery > cytosolic CIA system > assembly phase > electron donor complex (2):
Oeu042207.1, Oeu045722.3

Coenzyme metabolism > iron-sulfur cluster assembly machinery > cytosolic CIA system > assembly phase > scaffold protein (NBP35) (1):
- Oeu058762.1
